One subsystem of EMBL GEMs Lactobacillus zymae ACA DC 3411, a genome-scale metabolic model of Lactobacillus zymae ACA DC 3411: 88 reactions and 47 genes.
The model file names no subsystems; reactions are grouped by the subsystem or pathway that their identifiers have in BiGG, VMH, KEGG or MetaCyc, so a group may be only a fragment of its pathway.

- 2',3'-Cyclic UMP + H2O => 3'-UMP + H+ in the periplasm. 2',3'-cyclic-nucleotide phosphodiesterase (UMP) (periplasm) (EC 3.1.4.16), encoded by WP_087742562.1.
- 3'-UMP + H2O => Phosphate + Uridine in the periplasm. 3'-nucleotidase (UMP) (periplasm) (EC 3.1.3.6), encoded by WP_087742562.1.
- 2',3'-Cyclic CMP + H2O => 3'-cmp + H+ in the periplasm. 2',3'-cyclic-nucleotide phosphodiesterase (CMP) (periplasm) (EC 3.1.4.16), encoded by WP_087742562.1.
- 3'-cmp + H2O => Cytidine + Phosphate in the periplasm. 3'-nucleotidase (CMP) (periplasm) (EC 3.1.3.6), encoded by WP_087742562.1.
- 2',3'-Cyclic AMP + H2O => 3'-AMP + H+ in the periplasm. 2',3'-cyclic-nucleotide phosphodiesterase (AMP) (periplasm) (EC 3.1.4.16), encoded by WP_087742562.1.
- 3'-AMP + H2O => Adenosine + Phosphate in the periplasm. 3'-nucleotidase (AMP) (periplasm) (EC 3.1.3.6), encoded by WP_087742562.1.
- 2',3'-Cyclic GMP + H2O => 3'-GMP + H+ in the periplasm. 2',3'-cyclic-nucleotide phosphodiesterase (GMP) (periplasm) (EC 3.1.4.16), encoded by WP_087742562.1.
- 3'-GMP + H2O => Guanosine + Phosphate in the periplasm. 3'-nucleotidase (GMP) (periplasm) (EC 3.1.3.6), encoded by WP_087742562.1.
- AMP + ATP <=> 2 ADP in the cytosol. Adenylate kinase (EC 2.7.4.3), encoded by WP_057733129.1.
- AMP + GTP <=> ADP + GDP in the cytosol. Adentylate kinase (GTP) (EC 2.7.4.4), encoded by WP_057733129.1.
- AMP + ITP <=> ADP + IDP in the cytosol. Adentylate kinase (ITP), encoded by WP_057733129.1.
- ATP => CAMP + Diphosphate in the cytosol. Adenylate cyclase (EC 4.6.1.1), no gene assigned.
- CAMP + H2O => AMP + H+ in the cytosol. 3',5'-cyclic-nucleotide phosphodiesterase (EC 3.1.4.53), encoded by WP_087741629.1 or WP_087742472.1.
- Cytosine + H+ + H2O => Ammonium + Uracil in the cytosol. Cytosine deaminase (EC 3.5.4.1), encoded by WP_057732348.1 or WP_057732601.1.
- 5,6-dihydrouracil + NAD+ <=> H+ + NADH + Uracil in the cytosol. Dihydrouracil dehydrogenase (NAD) (EC 1.3.1.1), encoded by WP_057732159.1 and WP_087742669.1.
- Deoxyuridine + Phosphate <=> 2-Deoxy-D-ribose 1-phosphate + Uracil in the cytosol. Deoxyuridine phosphorylase (EC 2.4.2.4), encoded by WP_087741753.1.
- Deoxyadenosine + Phosphate <=> 2-Deoxy-D-ribose 1-phosphate + Adenine in the cytosol. Purine-nucleoside phosphorylase (Deoxyadenosine) (EC 2.4.2.1), encoded by WP_057731894.1.
- Deoxyguanosine + Phosphate <=> 2-Deoxy-D-ribose 1-phosphate + Guanine in the cytosol. Purine-nucleoside phosphorylase (Deoxyguanosine) (EC 2.4.2.4), encoded by WP_057731894.1.
- Deoxyinosine + Phosphate <=> 2-Deoxy-D-ribose 1-phosphate + Hypoxanthine in the cytosol. Purine-nucleoside phosphorylase (Deoxyinosine) (EC 2.4.2.4), encoded by WP_057731894.1.
- Phosphate + Thymidine <=> 2-Deoxy-D-ribose 1-phosphate + Thymine in the cytosol. Thymidine phosphorylase (EC 2.4.2.4), encoded by WP_087741753.1.
- Hypoxanthine + 5-Phospho-alpha-D-ribose 1-diphosphate => IMP + Diphosphate in the cytosol. Hypoxanthine phosphoribosyltransferase (Hypoxanthine) (EC 2.4.2.8), encoded by WP_057731184.1.
- Inosine + Phosphate <=> Hypoxanthine + Alpha-D-Ribose 1-phosphate in the cytosol. Purine-nucleoside phosphorylase (Inosine) (EC 2.4.2.15), encoded by WP_057731894.1.
- Adenosine + Phosphate <=> Adenine + Alpha-D-Ribose 1-phosphate in the cytosol. Purine-nucleoside phosphorylase (Adenosine) (EC 2.4.2.1), encoded by WP_057731894.1.
- Adenine + H+ + H2O => Hypoxanthine + Ammonium in the cytosol. Adenine deaminase (EC 3.5.4.2), encoded by WP_087742455.1.
- Adenine + 5-Phospho-alpha-D-ribose 1-diphosphate => AMP + Diphosphate in the cytosol. Adenine phosphoribosyltransferase (EC 2.4.2.8), encoded by WP_057730657.1.
- Guanosine + Phosphate <=> Guanine + Alpha-D-Ribose 1-phosphate in the cytosol. Purine-nucleoside phosphorylase (Guanosine) (EC 2.4.2.15), encoded by WP_057731894.1.
- Guanine + 5-Phospho-alpha-D-ribose 1-diphosphate => GMP + Diphosphate in the cytosol. Guanine phosphoribosyltransferase (EC 2.4.2.8), encoded by WP_057730657.1 or WP_057731184.1.
- ATP + GMP <=> ADP + GDP in the cytosol. Guanylate kinase (GMP:ATP) (EC 2.7.4.8), encoded by WP_057732829.1 or WP_057734291.1.
- GMP + H2O => Guanosine + Phosphate in the cytosol. 5'-nucleotidase (GMP) (EC 3.1.3.5), encoded by WP_087742562.1.
- Phosphate + Xanthosine <=> Alpha-D-Ribose 1-phosphate + Xanthine in the cytosol. Purine-nucleoside phosphorylase (Xanthosine) (EC 2.4.2.1), encoded by WP_057731894.1.
- Phosphate + Uridine <=> Alpha-D-Ribose 1-phosphate + Uracil in the cytosol. Pyrimidine-nucleoside phosphorylase (uracil) (EC 2.4.2.3), encoded by WP_087741753.1 or WP_087742357.1.
- 5-Phospho-alpha-D-ribose 1-diphosphate + Uracil => Diphosphate + UMP in the cytosol. Uracil phosphoribosyltransferase (EC 2.4.2.9), encoded by WP_057730029.1 or WP_057804547.1 or WP_087741582.1.
- H2O + UMP => Phosphate + Uridine in the cytosol. 5'-nucleotidase (UMP) (EC 3.1.3.5), encoded by WP_057730704.1 or WP_087741270.1 or WP_087742562.1.
- ATP + Uridine => ADP + H+ + UMP in the cytosol. Uridine kinase  ATPUridine (EC 2.7.1.48), encoded by WP_057734229.1.
- ATP + UMP <=> ADP + UDP in the cytosol. UMP kinase (EC 2.7.4.4), encoded by WP_057730709.1 or WP_087741957.1.
- GTP + Uridine => GDP + H+ + UMP in the cytosol. Uridine kinase (GTP:Uridine) (EC 2.7.1.48), encoded by WP_057734229.1.
- H2O + NAD+ + Xanthine => H+ + NADH + Urate in the cytosol. Xanthine dehydrogenase (EC 1.17.1.4), no gene assigned.
- 5-Phospho-alpha-D-ribose 1-diphosphate + Xanthine => Diphosphate + Xanthosine 5'-phosphate in the cytosol. Xanthine phosphoribosyltransferase (EC 2.4.2.8), encoded by WP_057731939.1.
- H2O + Xanthosine 5'-phosphate => Phosphate + Xanthosine in the cytosol. 5'-nucleotidase (XMP) (EC 3.1.3.5), encoded by WP_087742562.1.
- H2O + Xanthosine => D-Ribose + Xanthine in the cytosol. Xanthosine hydrolase (EC 3.2.2.1), encoded by WP_057733513.1.
- ATP + CMP <=> ADP + CDP in the cytosol. Cytidylate kinase (CMP) (EC 2.7.4.25), encoded by WP_087741957.1.
- CDP + Reduced thioredoxin => DCDP + H2O + Oxidized thioredoxin in the cytosol. Ribonucleoside-diphosphate reductase (CDP) (EC 1.17.4.1), encoded by WP_057733335.1 or (WP_057732354.1 and WP_087742776.1).
- ATP + DCMP <=> ADP + DCDP in the cytosol. Cytidylate kinase (dCMP) (EC 2.7.4.25), encoded by WP_087741957.1.
- ATP + DAMP <=> ADP + DADP in the cytosol. Deoxyadenylate kinase (EC 2.7.4.3), encoded by WP_057733129.1 or WP_087741961.1.
- ATP + DGMP <=> ADP + DGDP in the cytosol. Deoxyguanylate kinase (dGMP:ATP) (EC 2.7.4.8), encoded by WP_057732829.1 or WP_057734291.1.
- GTP + H+ + H2O => Ammonium + XTP in the cytosol. GTP amine hydrolysis (spontaneous), spontaneous (no gene).
- H2O + XTP => H+ + Diphosphate + Xanthosine 5'-phosphate in the cytosol. Nucleoside triphosphate pyrophosphorylase (xtp) (EC 3.6.1.66), encoded by WP_087742206.1.
- ATP + UDP <=> ADP + UTP in the cytosol. Nucleoside-diphosphate kinase (ATP:UDP) (EC 2.7.4.6), no gene assigned.
- Reduced thioredoxin + UTP => DUTP + H2O + Oxidized thioredoxin in the cytosol. Ribonucleoside triphosphate reductase  UTP (EC 1.17.4.2), encoded by WP_087742740.1.
- DUTP + H2O => DUMP + H+ + Diphosphate in the cytosol. DUTP diphosphatase (EC 3.6.1.23), encoded by WP_087741639.1.
- DUMP + H2O => Deoxyuridine + Phosphate in the cytosol. 5'-nucleotidase (dUMP) (EC 3.1.3.89), encoded by WP_057730704.1 or WP_087741270.1 or WP_087742562.1.
- ATP + Deoxyuridine => ADP + DUMP + H+ in the cytosol. Deoxyuridine kinase (ATP:Deoxyuridine) (EC 2.7.1.21), encoded by WP_057733188.1.
- DUMP + 5,10-Methylenetetrahydrofolate => 7,8-Dihydrofolate + DTMP in the cytosol. Thymidylate synthase (EC 2.1.1.45), encoded by WP_087741962.1.
- ATP + DTMP <=> ADP + DTDP in the cytosol. DTMP kinase (EC 2.7.4.9), encoded by WP_087741658.1.
- ATP + DTDP <=> ADP + DTTP in the cytosol. Nucleoside-diphosphate kinase (ATP:dTDP) (EC 2.7.4.6), no gene assigned.
- DTMP + H2O => Phosphate + Thymidine in the cytosol. 5'-nucleotidase (dTMP) (EC 3.1.3.89), encoded by WP_057730704.1 or WP_087741270.1 or WP_087742562.1.
- ATP + Thymidine => ADP + DTMP + H+ in the cytosol. Thymidine kinase (ATP:thymidine) (EC 2.7.1.21), encoded by WP_057733188.1.
- ATP + DUMP <=> ADP + DUDP in the cytosol. Uridylate kinase (dUMP) (EC 2.7.4.9), encoded by WP_057730709.1 or WP_087741658.1 or WP_087741957.1.
- 2 Flavodoxin reduced + 2 H+ + UTP => DUTP + 2 Flavodoxin semi oxidized + H2O in the cytosol. Ribonucleoside-triphosphate reductase (UTP) (flavodoxin), encoded by WP_087742591.1 and WP_087742740.1.
- ATP + H+ + Nicotinate D-ribonucleotide <=> Deamino-NAD+ + Diphosphate in the cytosol. Nicotinate-nucleotide adenylyltransferase (EC 2.7.7.18), encoded by WP_057734192.1.
- H2O + UMP => Phosphate + Uridine in the periplasm. 5'-nucleotidase (UMP) (EC 3.1.3.5), encoded by WP_057734589.1.
- CMP + H2O => Cytidine + Phosphate in the cytosol. 5'-nucleotidase (CMP) (EC 3.1.3.91), encoded by WP_087742562.1.
- Cytidine + H+ + H2O => Ammonium + Uridine in the cytosol. Cytidine deaminase (EC 3.5.4.5), encoded by WP_057731598.1 or WP_087742034.1.
- ATP + Cytidine => ADP + CMP + H+ in the cytosol. ATP:cytidine 5'-phosphotransferase (EC 2.7.1.48), encoded by WP_057734229.1.
- Cytidine + GTP => CMP + GDP + H+ in the cytosol. Cytidine kinase (GTP) (EC 2.7.1.48), encoded by WP_057734229.1.
- DAMP + H2O => Deoxyadenosine + Phosphate in the cytosol. 5'-nucleotidase (dAMP) (EC 3.1.3.89), encoded by WP_087742562.1.
- Deoxyadenosine + H+ + H2O => Deoxyinosine + Ammonium in the cytosol. Deoxyadenosine deaminase (EC 3.5.4.4), encoded by WP_087741397.1 or WP_087742453.1.
- AMP + H2O => Adenosine + Phosphate in the cytosol. 5'-nucleotidase (AMP) (EC 3.1.3.5), encoded by WP_087742562.1.
- Adenosine + H+ + H2O => Inosine + Ammonium in the cytosol. Adenosine deaminase (EC 3.5.4.4), encoded by WP_087741397.1 or WP_087742453.1.
- H2O + Inosine => Hypoxanthine + D-Ribose in the cytosol. Inosine hydrolase (EC 3.2.2.8), encoded by WP_057733513.1 or WP_087741497.1.
- Adenosine + ATP => ADP + AMP + H+ in the cytosol. Adenosine kinase (EC 2.7.1.74), encoded by WP_057733129.1 or WP_057734421.1.
- DGMP + H2O => Deoxyguanosine + Phosphate in the cytosol. 5'-nucleotidase (dGMP) (EC 3.1.3.89), encoded by WP_087742562.1.
- H2O + ITP => H+ + IDP + Phosphate in the cytosol. Nucleoside-triphosphatase (ITP) (EC 3.6.1.5), encoded by WP_087742117.1.
- GTP + H2O => GDP + H+ + Phosphate in the cytosol. Nucleoside-triphosphatase (GTP) (EC 3.6.5.6), encoded by WP_087742117.1.
- CTP + H2O => CDP + H+ + Phosphate in the cytosol. Nucleoside-triphosphatase (CTP) (EC 3.6.1.5), encoded by WP_087742117.1.
- CTP + H2O => CMP + H+ + Diphosphate in the cytosol. Nucleoside triphosphate pyrophosphorylase (ctp) (EC 3.6.1.8), encoded by WP_087742066.1.
- ADP + Reduced thioredoxin => DADP + H2O + Oxidized thioredoxin in the cytosol. Ribonucleoside-diphosphate reductase (ADP) (EC 1.17.4.1), encoded by WP_057733335.1.
- GDP + Reduced thioredoxin => DGDP + H2O + Oxidized thioredoxin in the cytosol. Ribonucleoside-diphosphate reductase (GDP) (EC 1.17.4.1), encoded by WP_057733335.1 or (WP_057732354.1 and WP_087742776.1).
- Reduced thioredoxin + UDP => DUDP + H2O + Oxidized thioredoxin in the cytosol. Ribonucleoside-diphosphate reductase (UDP) (EC 1.17.4.1), encoded by WP_057733335.1.
- ATP + Reduced thioredoxin => DATP + H2O + Oxidized thioredoxin in the cytosol. Ribonucleoside triphosphate reductase  ATP (EC 1.17.4.2), encoded by WP_087742740.1.
- ATP + 2 Flavodoxin reduced + 2 H+ => DATP + 2 Flavodoxin semi oxidized + H2O in the cytosol. Ribonucleoside-triphosphate reductase (ATP) (flavodoxin), encoded by WP_087742591.1 and WP_087742740.1.
- GTP + Reduced thioredoxin => DGTP + H2O + Oxidized thioredoxin in the cytosol. Ribonucleoside triphosphate reductase  GTP (EC 1.17.4.2), encoded by WP_087742740.1.
- 2 Flavodoxin reduced + GTP + 2 H+ => DGTP + 2 Flavodoxin semi oxidized + H2O in the cytosol. Ribonucleoside-triphosphate reductase (GTP) (flavodoxin), encoded by WP_087742591.1 and WP_087742740.1.
- CTP + Reduced thioredoxin => DCTP + H2O + Oxidized thioredoxin in the cytosol. Ribonucleoside triphosphate reductase  CTP (EC 1.17.4.2), encoded by WP_087742740.1.
- DCTP + H2O => DCMP + H+ + Diphosphate in the cytosol. Nucleoside triphosphate pyrophosphorylase (dctp) (EC 3.6.1.65), encoded by WP_087742066.1.
- DCMP + H2O => Deoxycytidine + Phosphate in the cytosol. 5'-nucleotidase (dCMP) (EC 3.1.3.89), encoded by WP_087742562.1.
- Deoxycytidine + H+ + H2O => Deoxyuridine + Ammonium in the cytosol. Deoxycytidine deaminase (EC 3.5.4.5), encoded by WP_057731598.1 or WP_087742034.1.
- CTP + 2 Flavodoxin reduced + 2 H+ => DCTP + 2 Flavodoxin semi oxidized + H2O in the cytosol. Ribonucleoside-triphosphate reductase (CTP) (flavodoxin), encoded by WP_087742591.1 and WP_087742740.1.

Genes: WP_087742562.1, WP_087741397.1, WP_087742453.1, WP_087742455.1, WP_057733129.1, WP_057734421.1, WP_057730657.1, WP_057732348.1, WP_057732601.1, WP_057731598.1, WP_087742034.1, WP_057734229.1, WP_087741957.1, WP_087741961.1, WP_057732829.1, WP_057734291.1, WP_087741658.1, WP_057732159.1, WP_087742669.1, WP_057733188.1, WP_087741753.1, WP_087741639.1, WP_057731184.1, WP_057733513.1, WP_087741497.1, WP_057734192.1, WP_057730704.1, WP_087741270.1, WP_057734589.1, WP_087742117.1, WP_087742206.1, WP_087742066.1, WP_087741629.1, WP_087742472.1, WP_057731894.1, WP_087742357.1, WP_057733335.1, WP_057732354.1, WP_087742776.1, WP_087742740.1, WP_087742591.1, WP_087741962.1, WP_057730709.1, WP_057730029.1, WP_057804547.1, WP_087741582.1, WP_057731939.1

Subsystem: Nucleotide Salvage Pathway